Transmission across Chemical Synapses

Organism: Sus scrofa
Source: Reactome R-SSC-112315; GO: chemical synaptic transmission (GO:0007268)

Inferred computationally, by protein orthology, from the curated human pathway; names of forms and residue numbers follow that pathway's proteins.

Part of: Neuronal System
Child pathways:
- Presynaptic depolarization and calcium channel opening (followed by: Neurotransmitter release cycle)
- Neurotransmitter release cycle (followed by: Neurotransmitter receptors and postsynaptic signal transmission; Neurotransmitter uptake and metabolism In glial cells; Neurotransmitter clearance)
- Neurotransmitter uptake and metabolism In glial cells (followed by: Neurotransmitter release cycle)
- Neurotransmitter clearance
- Neurotransmitter receptors and postsynaptic signal transmission

Participating genes (sub-pathways included) (194): A0A5G2RH67, ABAT, ACTN2, ADCY1, ADCY3, ADCY4, ADCY5, ADCY6, ADCY7, ADCY8, ADCY9, AKAP5, ALDH2, ALDH5A1, AP2A1, AP2A2, AP2B1, AP2M1, APBA1, ARHGEF9, ARL6IP5, CACNA1E, CACNA2D2, CACNA2D3, CACNB1, CACNB2, CACNB3, CACNB4, CACNG2, CACNG3, CACNG4, CACNG8, CAMK2B, CAMK2D, CAMK2G, CASK, CHAT, CHRNA1, CHRNA2, CHRNA3, CHRNA4, CHRNA5, CHRNA6, CHRNA7, CHRNA9, CHRNB2, CHRNB3, COMT, CPLX1, CREB1, DLG1, DLG3, DLG4, DNAJC5, EPB41L1, F1S0T0, GABBR2, GABRA1, GABRA2, GABRA3, GABRA4, GABRA5, GABRA6, GABRB1, GABRB2, GABRB3, GABRG2, GABRG3, GABRQ, GABRR1, GABRR2, GABRR3, GAD1, GAD2, GLRA1, GLRA2, GLRA3, GLRB, GLS, GLS2, GLUL, GNAI1, GNAI2, GNAI3, GNAL, GNAT3, GNB1, GNB2, GNB3, GNB4, GNB5, GNG10, GNG11, GNG12, GNG13, GNG2, GNG3, GNG4, GNG5, GNG7, GNG8, GNGT1, GRIA1, GRIA2, GRIA3, GRIA4, GRIK1, GRIK2, GRIK3, GRIK4, GRIK5, GRIN1, GRIN2A, GRIN2B, GRIN2C, GRIN2D, GRIN3A, GRIP1, GRIP2, HSPA8, HTR3A, HTR3B, KCNJ10, KCNJ12, KCNJ15, KCNJ16, KCNJ2, KCNJ3, KCNJ4, KCNJ5, KCNJ6, KCNJ9, LIN7A, LIN7B, LOC100156142, LOC100621431, LOC102163598, LOC110255211, LRRC7, MAOA, MDM2, MYO6, NAAA, NCALD, NEFL, NSF, PICK1, PPFIA1, PPFIA2, PPFIA3, PPFIA4, PRKACA, PRKAR1A, PRKAR1B, PRKAR2A, PRKAR2B, PRKCA, PRKCG, RAB3A, RIMS1, RPS6KA1, RPS6KA2, RPS6KA6, SLC17A7, SLC18A2, SLC18A3, SLC1A1, SLC1A2, SLC1A3, SLC1A6, SLC1A7, SLC22A1, SLC22A2, SLC32A1, SLC38A1, SLC38A2, SLC5A7, SLC6A1, SLC6A11, SLC6A12, SLC6A13, SLC6A3, SLC6A4, SNAP25, STX1A, STXBP1, SYN1, SYN2, SYT1, TOMT, TSPAN7, TSPOAP1, UNC13B, VAMP2